TCA cycle in Adlercreutzia equolifaciens DSM 19450

Genome GCF_000478885.1 (Actinomycetota); 8 of 16 orthologous groups present.

- GltA, Citrate synthase (COG0372; EC 2.3.3.16): AEQU_RS10285 (WP_022741195.1, 475 aa)
- AcnA, Aconitase A (COG1048; EC 4.2.1.3): AEQU_RS01515 (WP_022738990.1, 886 aa)
- Icd, Isocitrate dehydrogenase (COG0538; EC 1.1.1.42): AEQU_RS02780 (WP_022739403.1, 400 aa)
- LeuB, Isocitrate dehydrogenase (COG0473; EC 1.1.1.42): AEQU_RS09095 (WP_022740635.1, 369 aa)
- SdhA, Succinate dehydrogenase, flavoprotein subunit (COG1053; EC 1.3.5.1): AEQU_RS00995 (WP_022738576.1, 558 aa), AEQU_RS01400 (WP_022738921.1, 580 aa), AEQU_RS01895 (WP_022739232.1, 597 aa), AEQU_RS02890 (WP_022739424.1, 616 aa), AEQU_RS03075 (WP_022739462.1, 574 aa), AEQU_RS03170 (WP_022739481.1, 577 aa), AEQU_RS03580 (WP_022739566.1, 546 aa), AEQU_RS04075 (WP_022739661.1, 635 aa), AEQU_RS04675 (WP_022739777.1, 534 aa), AEQU_RS04685 (WP_158318396.1, 465 aa), AEQU_RS04695 (WP_022739781.1, 642 aa), AEQU_RS04815 (WP_022739806.1, 623 aa), AEQU_RS05155 (WP_022739869.1, 518 aa), AEQU_RS05165 (WP_022739871.1, 524 aa), AEQU_RS05170 (WP_022739872.1, 558 aa), AEQU_RS05185 (WP_022739875.1, 597 aa), AEQU_RS06215 (WP_022740074.1, 526 aa), AEQU_RS07180 (WP_022740265.1, 563 aa), AEQU_RS07455 (WP_022740316.1, 567 aa), AEQU_RS07575 (WP_022740335.1, 615 aa), AEQU_RS07685 (WP_022740356.1, 554 aa), AEQU_RS07920 (WP_022740404.1, 606 aa), AEQU_RS08015 (WP_022740421.1, 583 aa), AEQU_RS08275 (WP_022740473.1, 542 aa), AEQU_RS08405 (WP_022740499.1, 571 aa), AEQU_RS08485 (WP_022740515.1, 558 aa), AEQU_RS08740 (WP_022740565.1, 615 aa), AEQU_RS08830 (WP_022740584.1, 574 aa), AEQU_RS09065 (WP_041714671.1, 542 aa), AEQU_RS09420 (WP_022740725.1, 619 aa), AEQU_RS09635 (WP_022740860.1, 574 aa), AEQU_RS09720 (WP_022740912.1, 480 aa), AEQU_RS09765 (WP_022740942.1, 674 aa), AEQU_RS09775 (WP_244874822.1, 503 aa), AEQU_RS09915 (WP_022740972.1, 549 aa), AEQU_RS09955 (WP_022740981.1, 580 aa), AEQU_RS10245 (WP_022741180.1, 545 aa), AEQU_RS10440 (WP_022741272.1, 526 aa), AEQU_RS10710 (WP_022741414.1, 555 aa), AEQU_RS10765 (WP_022741453.1, 547 aa), AEQU_RS10785 (WP_022741465.1, 557 aa), AEQU_RS11350 (WP_022741752.1, 487 aa), AEQU_RS11415 (WP_041714720.1, 503 aa), AEQU_RS11910 (WP_158318405.1, 560 aa)
- SdhB/FrdB, Succinate dehydrogenase, Fe-S protein subunit (COG0479; EC 1.3.5.1): AEQU_RS07570 (WP_022740334.1, 230 aa)
- TtdA, Fumarate hydratase class I, N-terminal domain (COG1951; EC 4.2.1.2): AEQU_RS06945 (WP_022740224.1, 284 aa)
- FumA, Fumarate hydratase class I, C-terminal domain (COG1838; EC 4.2.1.2): AEQU_RS06950 (WP_022740225.1, 183 aa)
Not found in this genome: AcnB (COG1049), IcdM (COG2838), SucA (COG0567), SucD (COG0074), SucC (COG0045), FumC (COG0114), Mdh (COG0039), AllD (COG2055)
